Protein homeostasis > proteolysis > serine-type peptidase activities > S8-class protease (subtilisin) families > protease (SBT3)
Fragaria vesca, MapMan bin assignment (PLAZA 5.0)

Identifier: 19.4.2.1.3
Parent bin: Protein homeostasis > proteolysis > serine-type peptidase activities > S8-class protease (subtilisin) families

Genes assigned to this bin (5):
- FvH4_5g10480
- FvH4_3g45830
- FvH4_5g10502
- FvH4_2g10210
- FvH4_5g10490
